# Vancomycin resistance - Psychrobacillus glaciei
KEGG pathway psyo01502
Organism: Psychrobacillus glaciei (Prokaryotes > Bacteria > Bacilli > Psychrobacillus)
Genes are placed on KEGG's reference pathway by orthology. The organism may not use every step.
Class: Human Diseases > Drug resistance: antimicrobial

Genes
PB01_17940: D-alanine--D-alanine ligase [K01921; EC 6.3.2.4]
alr (PB01_17895): alanine racemase [K01775; EC 5.1.1.1]
PB01_17935: UDP-N-acetylmuramoyl-tripeptide--D-alanyl-D-alanine ligase [K01929; EC 6.3.2.10]
PB01_01875: UDP-N-acetylmuramoyl-tripeptide--D-alanyl-D-alanine ligase [K01929; EC 6.3.2.10]
PB01_01885: UDP-N-acetylmuramoyl-tripeptide--D-alanyl-D-alanine ligase [K01929; EC 6.3.2.10]
PB01_01890: UDP-N-acetylmuramoyl-tripeptide--D-alanyl-D-alanine ligase [K01929; EC 6.3.2.10]
PB01_05815: phospho-N-acetylmuramoyl-pentapeptide-transferase [K01000; EC 2.7.8.13]
PB01_08820: undecaprenyldiphospho-muramoylpentapeptide beta-N-acetylglucosaminyltransferase [K02563; EC 2.4.1.227]
PB01_17995: D-alanyl-D-alanine carboxypeptidase family protein [K07260; EC 3.4.17.14]
PB01_10060: vancomycin resistance protein [K18346]
